A KEGG organism pathway
Organism: Micromonas pusilla (Eukaryotes > Plants > Green algae > Mamiellophyceae)
Derived from the reference map by orthology, which does not show that the pathway is active here.

Genes:
- MICPUCDRAFT_70270: luminal binding heat shock protein 70 [K09490; EC 5.6.1.10]
- MICPUCDRAFT_56865: uncharacterized protein [K16196; EC 2.7.11.1]
- MICPUCDRAFT_37608: uncharacterized protein [K08341]
- MICPUCDRAFT_26319: uncharacterized protein [K04079]
- MICPUCDRAFT_33463: uncharacterized protein [K08675; EC 3.4.21.53]
- MICPUCDRAFT_50916: uncharacterized protein [K16194; EC 2.7.11.1]
- MICPUCDRAFT_49642: uncharacterized protein [K03237]
- MICPUCDRAFT_5614: uncharacterized protein [K03238]
- MICPUCDRAFT_28977: uncharacterized protein [K03242]
- MICPUCDRAFT_47974: uncharacterized protein [K03241]
- MICPUCDRAFT_16739: uncharacterized protein [K03680]
- PP1 (MICPUCDRAFT_26683): Serine/threonine protein phosphatase [K06269; EC 3.1.3.16]
- MICPUCDRAFT_56166: heat shock protein 70, mitochondrial precursor [K04043]
- MICPUCDRAFT_33182: uncharacterized protein [K04077; EC 5.6.1.7]
- MICPUCDRAFT_43728: uncharacterized protein [K04077; EC 5.6.1.7]
- MICPUCDRAFT_45207: uncharacterized protein [K04077; EC 5.6.1.7]
- TOR (MICPUCDRAFT_21889): target of rapamycin kinase [K07203; EC 2.7.11.1]
- MICPUCDRAFT_17707: uncharacterized protein [K07204]
- MICPUCDRAFT_70142: uncharacterized protein [K08266]
- MICPUCDRAFT_60297: uncharacterized protein [K11137]
- MICPUCDRAFT_43718: uncharacterized protein [K20403]

The pathway described above: Integrated stress response (ISR) signaling pathway - Micromonas pusilla
KEGG pathway mpp04156
Class: Cellular Processes > Cell growth and death
